Xam_BiGG_full_media (davidoctaviobotero/Xpm_metabolic_model): Tyrosine, Tryptophan, and Phenylalanine Metabolism
Organism: Xanthomonas phaseoli pv. manihotis str. CIO151
14 reactions and 22 genes.
The model file names no subsystems; reactions are grouped by the subsystem or pathway that their identifiers have in BiGG, VMH, KEGG or MetaCyc, so a group may be only a fragment of its pathway.

- 2 Phenylacetamide C8H9NO + H2O ⇌ Phenylacetic acid + Ammonium in the cytosol. Amidase (EC 3.5.1.11, 3.5.1.4), encoded by 1185660.4.peg.2410 or 1185660.4.peg.1978.
- H2O + Indole 3 acetamide C10H10N2O → Indole 3 acetate C10H8NO2 + Ammonium in the cytosol. Amidase (EC 3.5.1.4), encoded by 1185660.4.peg.1978 or 1185660.4.peg.2410.
- 5-O-(1-Carboxyvinyl)-3-phosphoshikimate → Chorismate + Phosphate in the cytosol. Chorismate synthase (EC 4.2.3.5), encoded by 1185660.4.peg.2632.
- Chorismate + L-Glutamine → Anthranilate + Pyruvate + H+ + L-Glutamate in the cytosol. Anthranilate synthase (EC 4.1.3.27), encoded by (1185660.4.peg.449 and 1185660.4.peg.452) or 1185660.4.peg.1153.
- 2-Oxoglutarate + L-Phenylalanine ⇌ Phenylpyruvate + L-Glutamate in the cytosol. Phenylalanine transaminase (EC 2.6.1.1, 2.6.1.5, 2.6.1.57), encoded by (1185660.4.peg.1874 and unknown gene) or (1185660.4.peg.1488 or 1185660.4.peg.3251) or 1185660.4.peg.117.
- Chorismate → Prephenate in the cytosol. Chorismate mutase (EC 5.4.99.5), encoded by 1185660.4.peg.3719.
- Prephenate + H+ → Phenylpyruvate + CO2 + H2O in the cytosol. Prephenate dehydratase (EC 4.2.1.51, 4.2.1.91), encoded by 1185660.4.peg.1510.
- Phosphoenolpyruvate + H2O + D-Erythrose 4-phosphate → Phosphate + 2-Dehydro-3-deoxy-D-arabino-heptonate 7-phosphate in the cytosol. 3-deoxy-D-arabino-heptulosonate 7-phosphate synthetase (EC 2.5.1.54), encoded by 1185660.4.peg.1030 and 1185660.4.peg.524 and unknown gene.
- 2-Dehydro-3-deoxy-D-arabino-heptonate 7-phosphate → Phosphate + 3-Dehydroquinate in the cytosol. 3-dehydroquinate synthase (EC 4.2.3.4), encoded by 1185660.4.peg.2743.
- 3-Dehydroquinate → 3-Dehydroshikimate + H2O in the cytosol. 3-dehydroquinate dehydratase, irreversible (EC 4.2.1.10), encoded by 1185660.4.peg.514 or 1185660.4.peg.4039.
- 3-Dehydroshikimate + NADPH + H+ ⇌ Shikimate + NADP+ in the cytosol. Shikimate dehydrogenase (EC 1.1.1.25, 1.1.1.282), encoded by 1185660.4.peg.4204.
- ATP C10H12N5O13P3 + Shikimate → H+ + ADP C10H12N5O10P2 + Shikimate 5-phosphate in the cytosol. Shikimate kinase (EC 2.7.1.71), encoded by unknown gene.
- H+ + 1-(2-Carboxyphenylamino)-1-deoxy-D-ribulose 5-phosphate → H2O + CO2 + C'-(3-Indolyl)-glycerol 3-phosphate in the cytosol. Indole-3-glycerol-phosphate synthase (EC 4.1.1.48), encoded by 1185660.4.peg.454.
- L-Serine + Indole → H2O + L-Tryptophan in the cytosol. Tryptophan synthase (indole) (EC 4.2.1.122, 4.2.1.20), encoded by (1185660.4.peg.2623 and 1185660.4.peg.2625) or 1185660.4.peg.4208.